# RNA polymerase - Candidatus Methylopumilus universalis
KEGG pathway muv03020
Organism: Candidatus Methylopumilus universalis (Prokaryotes > Bacteria > Betaproteobacteria > Methylopumilus)
Projected from a reference pathway through KEGG orthologs, so not all of it need apply to this organism.
Only part of this genome's gene assignments is listed here.
Class: Genetic Information Processing > Transcription

Genes
  rpoA (FIT94_01115): DNA-directed RNA polymerase subunit alpha [K03040; EC 2.7.7.6]
  rpoB (FIT94_00950): DNA-directed RNA polymerase subunit beta [K03043; EC 2.7.7.6]
  rpoC (FIT94_00955): DNA-directed RNA polymerase subunit beta' [K03046; EC 2.7.7.6]
